Path2Models BMID000000140318: Valine, leucine and isoleucine biosynthesis
Organism: Brachyspira intermedia (strain ATCC 51140 / PWS/A)
23 reactions and 10 genes.
The model assigns no subsystems; reactions are grouped by the KEGG pathway of their KEGG reaction, so a group may be only a fragment of its pathway. Arrows are two-way because the pipeline did not curate directions.

1. R03898, EC 4.2.1.35
   H2O + citraconate(2-) <-> D-erythro-3-methylmalate(2-)  (intracellular)
   Genes: leuD or leuC

2. (2R,3S)-3-methylmalate:NAD+ oxidoreductase, EC 1.1.1.85, 1.1.1.n5
   NADH(2-) + CO(2) + 2-oxobutanoate <-> D-erythro-3-methylmalate(2-) + NAD(+)  (intracellular)
   Genes: leuB

3. L-leucine:NAD+ oxidoreductase (deaminating), EC 1.4.1.9
   H(+) + NADH(2-) + NH4(+) + 4-methyl-2-oxopentanoate <-> L-leucine zwitterion + H2O + NAD(+)  (intracellular)
   Genes: BINT_RS11455

4. L-Leucine:2-oxoglutarate aminotransferase, EC 2.6.1.42, 2.6.1.6, 2.6.1.67
   4-methyl-2-oxopentanoate + L-glutamate <-> L-leucine zwitterion + 2-oxoglutarate  (intracellular)
   Genes: BINT_RS11455

5. L-Valine:2-oxoglutarate aminotransferase, EC 2.6.1.42, 2.6.1.6
   3-methyl-2-oxobutanoate + L-glutamate <-> L-valine zwitterion + 2-oxoglutarate  (intracellular)
   Genes: BINT_RS11455

6. L-Isoleucine:2-oxoglutarate aminotransferase, EC 2.6.1.42, 2.6.1.67
   2-oxoglutarate + L-isoleucine zwitterion <-> (S)-3-methyl-2-oxovalerate + L-glutamate  (intracellular)
   Genes: BINT_RS11455

7. (R)-2,3-Dihydroxy-3-methylpentanoate hydro-lyase, EC 4.2.1.9
   H2O + (S)-3-methyl-2-oxovalerate <-> (2R,3R)-2,3-dihydroxy-3-methylpentanoate  (intracellular)
   Genes: ilvD

8. (R)-2,3-Dihydroxy-3-methylpentanoate:NADP+ oxidoreductase (isomerizing), EC 1.1.1.86
   H(+) + (R)-3-hydroxy-3-methyl-2-oxopentanoate + NADPH <-> (2R,3R)-2,3-dihydroxy-3-methylpentanoate + NADP(+)  (intracellular)
   Genes: ilvC

9. (R)-2,3-Dihydroxy-3-methylbutanoate:NADP+ oxidoreductase (isomerizing), EC 1.1.1.86
   H(+) + 3-hydroxy-3-methyl-2-oxobutanoate + NADPH <-> NADP(+) + 2,3-dihydroxy-3-methylbutanoate  (intracellular)
   Genes: ilvC

10. 2,3-Dihydroxy-3-methylbutanoate hydro-lyase, EC 4.2.1.9
   2,3-dihydroxy-3-methylbutanoate <-> H2O + 3-methyl-2-oxobutanoate  (intracellular)
   Genes: ilvD

11. acetyl-CoA:3-methyl-2-oxobutanoate C-acetyltransferase (thioester-hydrolysing, carboxymethyl-forming), EC 2.3.3.13, 4.1.3.12
   H2O + acetyl-CoA(4-) + 3-methyl-2-oxobutanoate <-> H(+) + CoA + (2S)-2-isopropylmalate(2-)  (intracellular)
   Genes: BINT_RS10250

12. 2-Isopropylmalate hydro-lyase, EC 4.2.1.33
   (2S)-2-isopropylmalate(2-) <-> 2-isopropylmaleate(2-) + H2O  (intracellular)
   Genes: leuD or leuC

13. 3-Isopropylmalate hydro-lyase, EC 4.2.1.33
   (2R,3S)-3-isopropylmalate(2-) <-> 2-isopropylmaleate(2-) + H2O  (intracellular)
   Genes: leuD or leuC

14. L-Valine:NAD+ oxidoreductase(deaminating), EC 1.4.1.23, 1.4.1.9
   H(+) + NADH(2-) + NH4(+) + 3-methyl-2-oxobutanoate <-> L-valine zwitterion + H2O + NAD(+)  (intracellular)
   Genes: BINT_RS11455

15. 3-Isopropylmalate:NAD+ oxidoreductase, EC 1.1.1.85
   H(+) + NADH(2-) + (2S)-2-isopropyl-3-oxosuccinate(2-) <-> NAD(+) + (2R,3S)-3-isopropylmalate(2-)  (intracellular)
   Genes: leuB

16. L-Isoleucine:NAD+ oxidoreductase(deaminating), EC 1.4.1.9
   H2O + L-isoleucine zwitterion + NAD(+) <-> H(+) + NADH(2-) + NH4(+) + (S)-3-methyl-2-oxovalerate  (intracellular)
   Genes: BINT_RS11455

17. L-Valine:pyruvate aminotransferase, EC 2.6.1.66
   3-methyl-2-oxobutanoate + L-alanine zwitterion <-> L-valine zwitterion + pyruvate  (intracellular)
   Genes: BINT_RS11455

18. pyruvate:2-oxobutanoate acetaldehydetransferase (decarboxylating), EC 2.2.1.6, 4.1.3.18
   H(+) + 2-oxobutanoate + pyruvate <-> (S)-2-hydroxy-2-ethyl-3-oxobutanoate + CO(2)  (intracellular)
   Genes: BINT_RS07155 or ilvN or ilvB

19. (S)-2-Aceto-2-hydroxybutanoate:NADP+ oxidoreductase (isomerizing), EC 1.1.1.86, 5.4.99.3
   (S)-2-hydroxy-2-ethyl-3-oxobutanoate <-> (R)-3-hydroxy-3-methyl-2-oxopentanoate  (intracellular)
   Genes: ilvC

20. pyruvate:pyruvate acetaldehydetransferase (decarboxylating), EC 2.2.1.6, 4.1.3.18
   H(+) + 2 pyruvate <-> CO(2) + 2-acetyllactate  (intracellular)
   Genes: BINT_RS07155 or ilvN or ilvB

21. 2-Acetolactate methylmutase, EC 1.1.1.86, 5.4.99.3
   3-hydroxy-3-methyl-2-oxobutanoate <-> 2-acetyllactate  (intracellular)
   Genes: ilvC

22. R01652, EC 1.1.1.85
   H(+) + (2S)-2-isopropyl-3-oxosuccinate(2-) <-> CO(2) + 4-methyl-2-oxopentanoate  (intracellular)
   Genes: leuB

23. (R)-2-Methylmalate hydro-lyase, EC 4.2.1.35
   H2O + citraconate(2-) <-> D-citramalate(2-)  (intracellular)
   Genes: leuD or leuC

Genes: BINT_RS11455, leuD, leuC, leuB, ilvC, BINT_RS10250, ilvD, BINT_RS07155, ilvN, ilvB